One subsystem of Gut microbiome atlas model msp_1495, a genome-scale metabolic model of unclassified Phascolarctobacterium (metagenomic species pangenome msp_1495): 12 reactions.
The model file names no subsystems; reactions are grouped by the subsystem or pathway that their identifiers have in BiGG, VMH, KEGG or MetaCyc, so a group may be only a fragment of its pathway.

1. rxn00735, EC 1.1.1.85
   NADH + CO2 + 2-Oxobutyrate <-> NAD + D-erythro-3-Methylmalate  (cytosol)

2. rxn02751
   H2O + Citraconate <-> D-erythro-3-Methylmalate  (cytosol)

3. 3-Carboxy-3-hydroxy-4-methylpentanoate 3-methyl-2-oxobutanoate-lyase, EC 2.3.3.13, 4.1.3.12
   H2O + Acetyl-CoA + 3-Methyl-2-oxobutanoate -> CoA + H+ + 2-Isopropylmalate  (cytosol)

4. 2-Isopropylmalate hydro-lyase, EC 4.2.1.33
   2-Isopropylmalate <-> H2O + 2-Isopropylmaleate  (cytosol)

5. 3-Isopropylmalate hydro-lyase, EC 4.2.1.33
   3-Isopropylmalate <-> H2O + 2-Isopropylmaleate  (cytosol)

6. (R)-2-Methylmalate hydro-lyase, EC 4.2.1.35
   D-Citramalate <-> H2O + Citraconate  (cytosol)

7. 3-Isopropylmalate:NAD+ oxidoreductase, EC 1.1.1.85
   NAD + 3-Isopropylmalate <-> NADH + H+ + 2-isopropyl-3-oxosuccinate  (cytosol)

8. (R)-2,3-Dihydroxy-3-methylbutanoate:NADP+ oxidoreductase, EC 1.1.1.86
   NADPH + H+ + 2-Oxo-3-hydroxyisovalerate -> NADP + 2,3-Dihydroxy-isovalerate  (cytosol)

9. 2-aceto-2-hydroxybutanoate synthase, EC 4.1.3.18
   Pyruvate + H+ + 2-Oxobutyrate -> CO2 + 2-Aceto-2-hydroxybutanoate  (cytosol)

10. (S)-2-Aceto-2-hydroxybutanoate:NADP+ oxidoreductase (isomerizing), EC 1.1.1.86, 5.4.99.3
   2-Aceto-2-hydroxybutanoate <-> (R)-3-Hydroxy-3-methyl-2-oxopentanoate  (cytosol)

11. (R)-2,3-Dihydroxy-3-methylpentanoate:NADP+ oxidoreductase, EC 1.1.1.86
   NADPH + H+ + (R)-3-Hydroxy-3-methyl-2-oxopentanoate -> NADP + 2,3-Dihydroxy-3-methylvalerate  (cytosol)

12. (R)-2,3-Dihydroxy-3-methylpentanoate hydro-lyase, EC 4.2.1.9
   2,3-Dihydroxy-3-methylvalerate -> H2O + 3MOP  (cytosol)

Subsystem: Valine, leucine and isoleucine biosynthesis